MapMan bin: RNA processing > pre-mRNA splicing > U2-type-intron-specific major spliceosome > U1 small nuclear ribonucleoprotein particle (snRNP) > protein factor (U1A)
Species: Trochodendron aralioides
Database: MapMan bin assignment (PLAZA 5.0)
Identifier: 16.2.1.1.2
Parent bin: RNA processing > pre-mRNA splicing > U2-type-intron-specific major spliceosome > U1 small nuclear ribonucleoprotein particle (snRNP)

Genes assigned to this bin (2):
- TAR365G0875
- TAR636G1694
